Sucrose metabolism in Clostridium isatidis

Class: Glycan biosynthesis. Proteins placed by automatic annotation (unreviewed entries).

Other members. Genes: BEN51_07245 (A0A343JCM7)
